CMP-3-deoxy-D-manno-octulosonate biosynthesis in Bradyrhizobium nitroreducens

Class: Nucleotide-sugar biosynthesis. Proteins placed by automatic annotation (unreviewed entries).

Sub-pathway: CMP-3-deoxy-D-manno-octulosonate from 3-deoxy-D-manno-octulosonate and CTP
Step 1 of 1: 3-deoxy-manno-octulosonate cytidylyltransferase (EC 2.7.7.38). Genes: kdsB (TSA1_12910, A0A2M6UAD2)
  3-deoxy-alpha-D-manno-oct-2-ulosonate + CTP = CMP-3-deoxy-beta-D-manno-octulosonate + diphosphate [RHEA:23448]
